Pathway: Mismatch repair - Flavivirga abyssicola
KEGG pathway fay03430
Organism: Flavivirga abyssicola (Prokaryotes > Bacteria > Bacteroidota > Flavivirga)
The steps and any description are KEGG's general ones. This genome's genes are matched to them by orthology.
Class: Genetic Information Processing > Replication and repair

[Genes]
- mutS (Q4Q34_04645): DNA mismatch repair protein MutS [K03555]
- Q4Q34_18030: DNA mismatch repair protein MutS [K07456]
- mutL (Q4Q34_02335): DNA mismatch repair endonuclease MutL [K03572]
- Q4Q34_17970: UvrD-helicase domain-containing protein [K03657; EC 5.6.2.4]
- recJ (Q4Q34_04810): single-stranded-DNA-specific exonuclease RecJ [K07462; EC 3.1.-.-]
- ssb (Q4Q34_05540): single-stranded DNA-binding protein [K03111]
- ssb (Q4Q34_08995): single-stranded DNA-binding protein [K03111]
- dnaE (Q4Q34_05050): DNA polymerase III subunit alpha [K02337; EC 2.7.7.7]
- dnaN (Q4Q34_14600): DNA polymerase III subunit beta [K02338; EC 2.7.7.7]
- dnaX (Q4Q34_16570): DNA polymerase III subunit gamma/tau [K02343; EC 2.7.7.7]
- holA (Q4Q34_17925): DNA polymerase III subunit delta [K02340; EC 2.7.7.7]
- Q4Q34_07225: DNA polymerase III subunit delta' [K02341; EC 2.7.7.7]
- Q4Q34_01295: 3'-5' exonuclease [K02342; EC 2.7.7.7]
- Q4Q34_14705: 3'-5' exonuclease [K02342; EC 2.7.7.7]
- Q4Q34_19065: exonuclease domain-containing protein [K02342; EC 2.7.7.7]
- ligA (Q4Q34_19560): NAD-dependent DNA ligase LigA [K01972; EC 6.5.1.2]
- Q4Q34_08605: DNA adenine methylase [K06223; EC 2.1.1.72]
